A KEGG organism pathway
Organism: Peredibacter starrii (Prokaryotes > Bacteria > Bdellovibrionota > Peredibacter)
Projected from a reference pathway through KEGG orthologs, so not all of it need apply to this organism.

Reaction sequence 1 (genes listed for only part of it):
Step 1: Geranylgeranyl diphosphate => Prephytoene diphosphate. 2 Geranylgeranyl diphosphate <=> Diphosphate + Prephytoene diphosphate (R02065, EC 2.5.1.32). Catalysed by 15-cis-phytoene synthase: SOO65_20750.
Step 2: Prephytoene diphosphate => 15-cis-Phytoene. Prephytoene diphosphate <=> Diphosphate + 15-cis-Phytoene (R04218, EC 2.5.1.32). Catalysed by 15-cis-phytoene synthase: SOO65_20750.
Step 3: 15-cis-Phytoene => 15,9'-dicis-Phytofluene. Reaction R09653. No gene is listed for this step.
Step 4: 15,9'-dicis-Phytofluene => 9,15,9'-tricis-zeta-Carotene. Reaction R09654. No gene is listed for this step.
Step 5: 9,15,9'-tricis-zeta-Carotene => 9,9'-dicis-zeta-Carotene. Reaction R09655. No gene is listed for this step.
Step 6: 9,9'-dicis-zeta-Carotene => 7,9,9'-tricis-Neurosporene. Reaction R09656. No gene is listed for this step.
Step 7: 7,9,9'-tricis-Neurosporene => 7,9,7',9'-tetracis-Lycopene. Reaction R09658. No gene is listed for this step.
Step 8: 7,9,7',9'-tetracis-Lycopene => Lycopene. Reaction R07512. No gene is listed for this step.
Step 9: From the product of step 2: 15-cis-Phytoene => all-trans-Phytofluene. 15-cis-Phytoene + Acceptor <=> all-trans-Phytofluene + Reduced acceptor (R09692, EC 1.3.99.28, 1.3.99.29, 1.3.99.31). Catalysed by phytoene desaturase: SOO65_00005.
Step 10: all-trans-Phytofluene => all-trans-zeta-Carotene. all-trans-Phytofluene + Acceptor <=> all-trans-zeta-Carotene + Reduced acceptor (R04787, EC 1.3.99.28, 1.3.99.29, 1.3.99.31). Catalysed by phytoene desaturase: SOO65_00005.
Step 11: all-trans-zeta-Carotene => all-trans-Neurosporene. all-trans-zeta-Carotene + Reduced acceptor + Oxygen <=> all-trans-Neurosporene + 2 H2O + Acceptor (R04798, EC 1.3.99.26, 1.3.99.28, 1.3.99.31). Catalysed by phytoene desaturase: SOO65_00005.
Step 12: all-trans-Neurosporene => Lycopene. all-trans-Neurosporene + Reduced acceptor + Oxygen <=> Lycopene + Acceptor + 2 H2O (R04800, EC 1.3.99.26, 1.3.99.31). Catalysed by phytoene desaturase: SOO65_00005.

Further reactions:
Prephytoene diphosphate => 15-cis-Phytoene. Prephytoene diphosphate <=> all-trans-Phytoene + Diphosphate (R07270, EC 2.5.1.32). Catalysed by 15-cis-phytoene synthase: SOO65_20750.

This pathway is Carotenoid biosynthesis - Peredibacter starrii.
KEGG pathway psti00906
Class: Metabolism > Metabolism of terpenoids and polyketides

Modules complete in this genome:
Lycopene biosynthesis, geranylgeranyl-PP => lycopene (M00097)
